Minicystis-rosea (paromita98/RECONSTRUCTION-OF-GENOME-SCALE-METABOLIC-MODEL): BIFIDOSHUNT2
Organism: Minicystis rosea
39 reactions and 12 genes.

1. ATP:D-glucose 6-phosphotransferase, EC 2.7.1.1, 2.7.1.2
   D-Glucose + ATP → H+ + ADP + D-glucose-6-phosphate  (cytosol)

2. D-glucose-6-phosphate aldose-ketose-isomerase, EC 5.3.1.9
   D-glucose-6-phosphate ⇌ D-fructose-6-phosphate  (cytosol)
   Genes: NZ_CP016211_1_420588_422153

3. D-Fructose 6-phosphate:D-glyceraldehyde-3-phosphate glycolaldehyde transferase, EC 2.2.1.1
   D-fructose-6-phosphate + Glyceraldehyde3-phosphate ⇌ D-Xylulose5-phosphate + D-Erythrose4-phosphate  (cytosol)
   Genes: NZ_CP016211_1_3755764_3753818

4. D-Ribulose-5-phosphate 3-epimerase, EC 5.1.3.1
   D-Ribulose5-phosphate ⇌ D-Xylulose5-phosphate  (cytosol)
   Genes: NZ_CP016211_1_10295003_10295695

5. D-Xylulose 5-phosphate D-glyceraldehyde-3-phosphate-lyase (adding phosphate; acetyl-phosphate-forming), EC 4.1.2.9
   Phosphate + D-Xylulose5-phosphate → H2O + Acetylphosphate + Glyceraldehyde3-phosphate  (cytosol)

6. D-Glyceraldehyde-3-phosphate:NAD+ oxidoreductase(phosphorylating), EC 1.2.1.12
   Phosphate + NAD + Glyceraldehyde3-phosphate ⇌ H+ + NADH + 1,3-Bisphospho-D-glycerate  (cytosol)
   Genes: NZ_CP016211_1_8635201_8636202

7. ATP:3-phospho-D-glycerate 1-phosphotransferase, EC 2.7.2.3
   3-Phosphoglycerate + ATP ⇌ ADP + 1,3-Bisphospho-D-glycerate  (cytosol)
   Genes: NZ_CP016211_1_8636286_8637449

8. Sedoheptulose-7-phosphate:D-glyceraldehyde-3-phosphate glycolaldehyde transferase, EC 2.2.1.1
   Glyceraldehyde3-phosphate + Sedoheptulose7-phosphate ⇌ ribose-5-phosphate + D-Xylulose5-phosphate  (cytosol)
   Genes: NZ_CP016211_1_3755764_3753818

9. D-ribose-5-phosphate aldose-ketose-isomerase, EC 5.3.1.6
   ribose-5-phosphate ⇌ D-Ribulose5-phosphate  (cytosol)

10. D-ribose-5-phosphate aldose-ketose-isomerase, EC 5.3.1.6
   alpha-D-Ribose 5-phosphate ⇌ D-Ribulose5-phosphate  (cytosol)

11. sedoheptulose-7-phosphate:D-glyceraldehyde-3-phosphate glycolaldehydetransferase, EC 2.2.1.1
   ribose-5-phosphate + Aminofructose 6-phosphate ⇌ Sedoheptulose7-phosphate + Iminoerythrose 4-phosphate  (cytosol)
   Genes: NZ_CP016211_1_3755764_3753818

12. sedoheptulose-7-phosphate:D-glyceraldehyde-3-phosphate glyceronetransferase, EC 2.2.1.2
   Glyceraldehyde3-phosphate + Sedoheptulose7-phosphate ⇌ D-fructose-6-phosphate + D-Erythrose4-phosphate  (cytosol)
   Genes: NZ_CP016211_1_13354932_13353973 or NZ_CP016211_1_9454962_9454318

13. beta-D-Glucose 6-phosphate ketol-isomerase, EC 5.3.1.9
   beta-D-Glucose 6-phosphate ⇌ D-fructose-6-phosphate  (cytosol)
   Genes: NZ_CP016211_1_420588_422153

14. beta-D-Fructose 6-phosphate:D-glyceraldehyde-3-phosphate glycolaldehyde transferase, EC 2.2.1.1
   Glyceraldehyde3-phosphate + 6-O-phosphonato-beta-D-fructofuranose ⇌ D-Xylulose5-phosphate + D-Erythrose4-phosphate  (cytosol)
   Genes: NZ_CP016211_1_3755764_3753818

15. D-xylulose-5-phosphate:thiamin diphosphate glycolaldehydetransferase, EC 2.2.1.1
   TPP + D-Xylulose5-phosphate ⇌ Glyceraldehyde3-phosphate + 2-(1,2-Dihydroxyethyl)-TPP  (cytosol)
   Genes: NZ_CP016211_1_3755764_3753818

16. Sedoheptulose-7-phosphate:D-glyceraldehyde-3-phosphate glycolaldehyde transferase, EC 2.2.1.1
   Glyceraldehyde3-phosphate + Sedoheptulose7-phosphate ⇌ D-Xylulose5-phosphate + alpha-D-Ribose 5-phosphate  (cytosol)
   Genes: NZ_CP016211_1_3755764_3753818

17. sedoheptulose-7-phosphate:D-glyceraldehyde-3-phosphate glycolaldehydetransferase, EC 2.2.1.1
   Aminofructose 6-phosphate + alpha-D-Ribose 5-phosphate ⇌ Sedoheptulose7-phosphate + Iminoerythrose 4-phosphate  (cytosol)
   Genes: NZ_CP016211_1_3755764_3753818

18. D-Sedoheptulose-7-phosphate:thiamin diphosphate glycolaldehydetransferase, EC 2.2.1.1
   TPP + Sedoheptulose7-phosphate ⇌ ribose-5-phosphate + 2-(1,2-Dihydroxyethyl)-TPP  (cytosol)
   Genes: NZ_CP016211_1_3755764_3753818

19. D-Sedoheptulose-7-phosphate:thiamin diphosphate glycolaldehydetransferase, EC 2.2.1.1
   TPP + Sedoheptulose7-phosphate ⇌ 2-(1,2-Dihydroxyethyl)-TPP + alpha-D-Ribose 5-phosphate  (cytosol)
   Genes: NZ_CP016211_1_3755764_3753818

20. ATP:acetate phosphotransferase, EC 2.7.2.15, 2.7.2.1
   ATP + Acetate ⇌ ADP + Acetylphosphate  (cytosol)

21. alpha-D-Glucose 6-phosphate ketol-isomerase, EC 5.3.1.9
   D-glucose-6-phosphate ⇌ beta-D-Glucose 6-phosphate  (cytosol)
   Genes: NZ_CP016211_1_420588_422153

22. 2-phospho-D-glycerate hydro-lyase (phosphoenolpyruvate-forming), EC 4.2.1.11
   2-Phospho-D-glycerate ⇌ H2O + Phosphoenolpyruvate  (cytosol)
   Genes: NZ_CP016211_1_12162147_12163412

23. ATP:pyruvate 2-O-phosphotransferase, EC 2.7.1.40
   H+ + ADP + Phosphoenolpyruvate → Pyruvate + ATP  (cytosol)
   Genes: NZ_CP016211_1_15496382_15497797

24. (S)-Lactate:NAD+ oxidoreductase, EC 1.1.1.27
   NAD + L-Lactate ⇌ Pyruvate + H+ + NADH  (cytosol)
   Genes: NZ_CP016211_1_13654275_13653424

25. GTP:pyruvate 2-O-phosphotransferase, EC 2.7.1.40
   H+ + Phosphoenolpyruvate + GDP → Pyruvate + GTP  (cytosol)
   Genes: NZ_CP016211_1_15496382_15497797

26. CTP:pyruvate 2-O-phosphotransferase, EC 2.7.1.40
   H+ + Phosphoenolpyruvate + CDP → Pyruvate + CTP  (cytosol)
   Genes: NZ_CP016211_1_15496382_15497797

27. UTP:pyruvate 2-O-phosphotransferase, EC 2.7.1.40
   H+ + UDP + Phosphoenolpyruvate → Pyruvate + UTP  (cytosol)
   Genes: NZ_CP016211_1_15496382_15497797

28. ITP:pyruvate 2-O-phosphotransferase, EC 2.7.1.40
   H+ + Phosphoenolpyruvate + IDP → Pyruvate + ITP  (cytosol)
   Genes: NZ_CP016211_1_15496382_15497797

29. dATP:pyruvate 2-O-phosphotransferase, EC 2.7.1.40
   H+ + Phosphoenolpyruvate + dADP → Pyruvate + dATP  (cytosol)
   Genes: NZ_CP016211_1_15496382_15497797

30. dGTP:pyruvate 2-O-phosphotransferase, EC 2.7.1.40
   H+ + Phosphoenolpyruvate + dGDP → Pyruvate + dGTP  (cytosol)
   Genes: NZ_CP016211_1_15496382_15497797

31. NTP:pyruvate O2-phosphotransferase, EC 2.7.1.40
   H+ + Phosphoenolpyruvate + NDP → Pyruvate + NTP  (cytosol)
   Genes: NZ_CP016211_1_15496382_15497797

32. 2,3-bisphospho-D-glycerate 2-phosphohydrolase, EC 5.4.2.11, 3.1.3.13
   H2O + DPG → 2 H+ + 3-Phosphoglycerate + Phosphate  (cytosol)
   Genes: NZ_CP016211_1_3157347_3156610

33. 2-Phospho-D-glycerate 2,3-phosphomutase, EC 5.4.2.11, 3.1.3.13
   2-Phospho-D-glycerate ⇌ 3-Phosphoglycerate  (cytosol)
   Genes: NZ_CP016211_1_3157347_3156610 or NZ_CP016211_1_8101560_8099986

34. ATP:beta-D-glucose 6-phosphotransferase, EC 2.7.1.1, 2.7.1.2
   beta-D-Glucose + ATP → H+ + ADP + beta-D-Glucose 6-phosphate  (cytosol)

35. 3-Mercaptolactate:NAD+ oxidoreductase, EC 1.1.1.27
   NAD + 3-Mercaptolactate ⇌ H+ + NADH + Mercaptopyruvate  (cytosol)
   Genes: NZ_CP016211_1_13654275_13653424

36. 3-Phospho-D-erythronate hydro-lyase, EC 4.2.1.11
   3-Phospho-D-erythronate ⇌ H2O + Phosphoenol-4-deoxy-3-tetrulosonate  (cytosol)
   Genes: NZ_CP016211_1_12162147_12163412

37. ATP:alpha-D-glucose 6-phosphotransferase, EC 2.7.1.1, 2.7.1.2
   ATP + ALPHA-D-GLUCOSE → H+ + ADP + 6-O-phosphonato-alpha-D-glucopyranose  (cytosol)

38. alpha-D-Glucose 6-phosphate ketol-isomerase, EC 5.3.1.9
   6-O-phosphonato-alpha-D-glucopyranose ⇌ 6-O-phosphonato-beta-D-fructofuranose  (cytosol)
   Genes: NZ_CP016211_1_420588_422153

39. Ribulose Phosphate 3 Epimerase, EC 5.1.3.1
   L-ribulose-5-phosphate ⇌ L-Xylulose 5-phosphate  (cytosol)
   Genes: NZ_CP016211_1_10295003_10295695